# Cellular respiration > oxidative phosphorylation > alternative NAD(P)H dehydrogenase activities > type-II NAD(P)H dehydrogenase activities > NDB-type NAD(P)H dehydrogenase

Organism: Arabidopsis thaliana
Source: MapMan bin assignment (Mercator4 X4, Ensembl Plants 39)

Genes assigned to this bin (4):
NDB1 NDB2 NDB3 NDB4

Identifier: 2.4.2.1.2
Parent bin: Cellular respiration > oxidative phosphorylation > alternative NAD(P)H dehydrogenase activities > type-II NAD(P)H dehydrogenase activities
